One subsystem of EMBL GEMs Anaerocolumna xylanovorans DSM 12503, a genome-scale metabolic model of Anaerocolumna xylanovorans DSM 12503: 4 reactions and 1 gene.
The model file names no subsystems; reactions are grouped by the subsystem or pathway that their identifiers have in BiGG, VMH, KEGG or MetaCyc, so a group may be only a fragment of its pathway.

reaction | equation | compartment | EC | gene rule | PMID
4 hydroxyphenylacetate 3 monooxygenase FADH2 | FADH2 + O2 + 4-Hydroxyphenylacetate => FAD + H2O + 3-4-Dihydroxyphenylacetate | cytosol | 1.14.14.9 | - | -
3 4 dihydroxyphenylacetate 2 3 dioxygenase | O2 + 3-4-Dihydroxyphenylacetate => H+ + 2-Hydroxy-5-carboxymethylmuconate-Semialdehyde | cytosol | 1.13.11.15 | - | -
4 carboxy 2 hydroxymuconate 6 semialdehyde dehydrogenase | H2O + NAD+ + 2-Hydroxy-5-carboxymethylmuconate-Semialdehyde => 2 H+ + NADH + 5-Carboxymethyl-2-hydroxymuconate | cytosol | 1.2.1.60 | WP_073590700.1 | -
5 carboxymethyl 2 hydroxymuconate delta isomerase | 5-Carboxymethyl-2-hydroxymuconate => 5-Carboxy-2-oxohept-3-enedioate | cytosol | 5.3.3.10 | - | -

Subsystem: 4 hydroxyphenylacetate catabolism